Oxidative phosphorylation - Delphinus delphis (saddleback dolphin)
KEGG pathway ddp00190
Organism: Delphinus delphis (saddleback dolphin) (Eukaryotes > Animals > Mammals > Artiodactyla)
Derived from the reference map by orthology, which does not show that the pathway is active here.
Class: Metabolism > Energy metabolism

Reactions:
  Succinate + Quinone => Fumarate + Hydroquinone. Quinone + Succinate <=> Hydroquinone + Fumarate (R02164, EC 1.3.5.1). Catalysed by succinate dehydrogenase (ubiquinone) flavoprotein subunit: SDHA (132423706); succinate dehydrogenase (ubiquinone) iron-sulfur subunit: SDHB (132427590); succinate dehydrogenase (ubiquinone) cytochrome b560 subunit: 132426147, SDHC (132438794); succinate dehydrogenase (ubiquinone) membrane anchor subunit: 132417523.
  Ubiquinone + NADH + H+ => Ubiquinol + NAD+. Ubiquinone + NADH + H+ + 4 H+ <=> Ubiquinol + NAD+ + 4 H+ (R11945, EC 7.1.1.2). Catalysed by NADH dehydrogenase (ubiquinone) Fe-S protein 1: NDUFS1 (132428418); NADH dehydrogenase (ubiquinone) Fe-S protein 2: NDUFS2 (132438715); NADH dehydrogenase (ubiquinone) Fe-S protein 3: NDUFS3 (132429924); NADH dehydrogenase (ubiquinone) Fe-S protein 7: NDUFS7 (132422556); NADH dehydrogenase (ubiquinone) Fe-S protein 8: NDUFS8 (132430137); NADH dehydrogenase (ubiquinone) flavoprotein 1: NDUFV1 (132430132); NADH dehydrogenase (ubiquinone) flavoprotein 2: NDUFV2 (132436143).
  Ubiquinone + Succinate <=> Ubiquinol + Fumarate (R13223, EC 1.3.5.1). Catalysed by succinate dehydrogenase (ubiquinone) flavoprotein subunit: SDHA; succinate dehydrogenase (ubiquinone) iron-sulfur subunit: SDHB.

Other genes on the map:
  UQCRFS1 (132416601): (RefSeq) cytochrome b-c1 complex subunit Rieske, mitochondrial [K00411; EC 7.1.1.8]
  CYC1 (132413352): ubiquinol-cytochrome c reductase cytochrome c1 subunit [K00413]
  UQCRC1 (132432266): ubiquinol-cytochrome c reductase core subunit 1 [K00414]
  UQCRC2 (132438064): ubiquinol-cytochrome c reductase core subunit 2 [K00415]
  UQCRH (132431764): ubiquinol-cytochrome c reductase subunit 6 [K00416]
  UQCRQ (132423293): ubiquinol-cytochrome c reductase subunit 8 [K00418]
  UQCR10 (132436527): ubiquinol-cytochrome c reductase subunit 9 [K00419]
  PPA2 (132426091): (RefSeq) inorganic pyrophosphatase 2, mitochondrial isoform X1 [K01507; EC 3.6.1.1]
  PPA1 (132439962): (RefSeq) inorganic pyrophosphatase [K01507; EC 3.6.1.1]
  ATP4A (132416111): (RefSeq) potassium-transporting ATPase alpha chain 1 [K01542; EC 7.2.2.19]
  ATP4B (132413511): (RefSeq) potassium-transporting ATPase subunit beta [K01543; EC 7.2.2.19]
  132413896: potassium-transporting ATPase alpha chain 2 [K01544; EC 7.2.2.19]
  132413897: potassium-transporting ATPase alpha chain 2 [K01544; EC 7.2.2.19]
  ATP5PB (132435175): F-type H+-transporting ATPase subunit b [K02127]
  ATP5MC1 (132414404): F-type H+-transporting ATPase subunit c [K02128]
  ATP5MC3 (132428541): F-type H+-transporting ATPase subunit c [K02128]
  ATP5MC2 (132433734): F-type H+-transporting ATPase subunit c [K02128]
  ATP5MF (132438325): F-type H+-transporting ATPase subunit f [K02130]
  ATP5PF (132424607): F-type H+-transporting ATPase subunit 6 [K02131]
  ATP5F1A (132436257): F-type H+-transporting ATPase subunit alpha [K02132]
  ATP5F1B (132433793): (RefSeq) ATP synthase subunit beta, mitochondrial [K02133; EC 7.1.2.2]
  ATP5F1D (132422552): F-type H+-transporting ATPase subunit delta [K02134]
  ATP5F1C (132421022): F-type H+-transporting ATPase subunit gamma [K02136]
  ATP5PO (132424569): F-type H+-transporting ATPase subunit O [K02137]
  ATP5PD (132414915): F-type H+-transporting ATPase subunit d [K02138]
  ATP5MG (132429492): F-type H+-transporting ATPase subunit g [K02140]
  ATP6V1H (132440434): V-type H+-transporting ATPase subunit H [K02144]
  ATP6V1A (132424691): (RefSeq) V-type proton ATPase catalytic subunit A [K02145; EC 7.1.2.2]
  ATP6V0D1 (132416750): V-type H+-transporting ATPase subunit d [K02146]
  ATP6V0D2 (132440227): V-type H+-transporting ATPase subunit d [K02146]
  ATP6V1B2 (132427528): V-type H+-transporting ATPase subunit B [K02147]
  ATP6V1B1 (132435391): V-type H+-transporting ATPase subunit B [K02147]
  ATP6V1C1 (132413197): V-type H+-transporting ATPase subunit C [K02148]
  ATP6V1C2 (132435118): V-type H+-transporting ATPase subunit C [K02148]
  ATP6V1D (132420189): V-type H+-transporting ATPase subunit D [K02149]
  ATP6V1E1 (132433394): V-type H+-transporting ATPase subunit E [K02150]
  ATP6V1E2 (132434928): V-type H+-transporting ATPase subunit E [K02150]
  ATP6V1F (132430755): V-type H+-transporting ATPase subunit F [K02151]
  ATP6V1G3 (132424982): V-type H+-transporting ATPase subunit G [K02152]
  ATP6V1G1 (132427126): V-type H+-transporting ATPase subunit G [K02152]
  ATP6V1G2 (132432633): V-type H+-transporting ATPase subunit G [K02152]
  ATP6V0E1 (132423055): V-type H+-transporting ATPase subunit e [K02153]
  132428558: V-type H+-transporting ATPase subunit e [K02153]
  ATP6V0E2 (132430809): V-type H+-transporting ATPase subunit e [K02153]
  132440275: V-type H+-transporting ATPase subunit e [K02153]
  ATP6V0A1 (132414389): V-type H+-transporting ATPase subunit a [K02154]
  TCIRG1 (132430139): V-type H+-transporting ATPase subunit a [K02154]
  ATP6V0A4 (132430781): V-type H+-transporting ATPase subunit a [K02154]
  ATP6V0A2 (132435824): V-type H+-transporting ATPase subunit a [K02154]
  ATP6V0C (132437934): V-type H+-transporting ATPase 16kDa proteolipid subunit [K02155]
  COX10 (132414831): (RefSeq) protoheme IX farnesyltransferase, mitochondrial [K02257; EC 2.5.1.141]
  COX11 (132414539): cytochrome c oxidase assembly protein subunit 11 [K02258]
  COX15 (132439714): (RefSeq) heme A synthase COX15 [K02259; EC 1.17.99.9]
  COX17 (132424714): cytochrome c oxidase assembly protein subunit 17 [K02260]
  COX4I1 (132417113): cytochrome c oxidase subunit 4 [K02263]
  COX4I2 (132438568): cytochrome c oxidase subunit 4 [K02263]
  COX5A (132420823): cytochrome c oxidase subunit 5a [K02264]
  COX5B (132435211): cytochrome c oxidase subunit 5b [K02265]
  COX6A1 (132435935): cytochrome c oxidase subunit 6a [K02266]
  COX6A2 (132438185): cytochrome c oxidase subunit 6a [K02266]
  COX6B1 (132416206): cytochrome c oxidase subunit 6b [K02267]
  COX6B2 (132416598): cytochrome c oxidase subunit 6b [K02267]
  COX6C (132413176): cytochrome c oxidase subunit 6c [K02268]
  COX7A1 (132416191): cytochrome c oxidase subunit 7a [K02270]
  COX7A2L (132434952): cytochrome c oxidase subunit 7a [K02270]
  COX7A2 (132437102): cytochrome c oxidase subunit 7a [K02270]
  COX7B (132418432): cytochrome c oxidase subunit 7b [K02271]
  COX7B2 (132425997): cytochrome c oxidase subunit 7b [K02271]
  COX7C (132423440): cytochrome c oxidase subunit 7c [K02272]
  COX8C (132427861): cytochrome c oxidase subunit 8 [K02273]
  ATP6V0B (132420234): V-type H+-transporting ATPase 21kDa proteolipid subunit [K03661]
  ATP6AP1 (132417914): V-type H+-transporting ATPase S1 subunit [K03662]
  NDUFS4 (132422246): NADH dehydrogenase (ubiquinone) Fe-S protein 4 [K03937]
  NDUFS5 (132430451): NADH dehydrogenase (ubiquinone) Fe-S protein 5 [K03938]
  NDUFS6 (132423694): NADH dehydrogenase (ubiquinone) Fe-S protein 6 [K03939]
  NDUFV3 (132424531): NADH dehydrogenase (ubiquinone) flavoprotein 3 [K03944]
  NDUFA1 (132418015): NADH dehydrogenase (ubiquinone) 1 alpha subcomplex subunit 1 [K03945]
  NDUFA2 (132423221): NADH dehydrogenase (ubiquinone) 1 alpha subcomplex subunit 2 [K03946]
  NDUFA3 (132415922): NADH dehydrogenase (ubiquinone) 1 alpha subcomplex subunit 3 [K03947]
  COXFA4 (132431016): NADH dehydrogenase (ubiquinone) 1 alpha subcomplex subunit 4 [K03948]
  COXFA4L2 (132433810): NADH dehydrogenase (ubiquinone) 1 alpha subcomplex subunit 4 [K03948]
  NDUFA5 (132431173): NADH dehydrogenase (ubiquinone) 1 alpha subcomplex subunit 5 [K03949]
  NDUFA6 (132434129): NADH dehydrogenase (ubiquinone) 1 alpha subcomplex subunit 6 [K03950]
  NDUFA7 (132422724): NADH dehydrogenase (ubiquinone) 1 alpha subcomplex subunit 7 [K03951]
  NDUFA8 (132427095): NADH dehydrogenase (ubiquinone) 1 alpha subcomplex subunit 8 [K03952]
  NDUFA9 (132433428): NADH dehydrogenase (ubiquinone) 1 alpha subcomplex subunit 9 [K03953]
  NDUFA10 (132428259): NADH dehydrogenase (ubiquinone) 1 alpha subcomplex subunit 10 [K03954]
  NDUFAB1 (132438080): NADH dehydrogenase (ubiquinone) 1 alpha/beta subcomplex 1, acyl-carrier protein [K03955]
  NDUFA11 (132421746): NADH dehydrogenase (ubiquinone) 1 alpha subcomplex subunit 11 [K03956]
  NDUFB2 (132431248): NADH dehydrogenase (ubiquinone) 1 beta subcomplex subunit 2 [K03958]
  NDUFB3 (132428064): NADH dehydrogenase (ubiquinone) 1 beta subcomplex subunit 3 [K03959]
  NDUFB4 (132424721): NADH dehydrogenase (ubiquinone) 1 beta subcomplex subunit 4 [K03960]
  NDUFB5 (132424189): NADH dehydrogenase (ubiquinone) 1 beta subcomplex subunit 5 [K03961]
  NDUFB7 (132421796): NADH dehydrogenase (ubiquinone) 1 beta subcomplex subunit 7 [K03963]
  NDUFB8 (132439697): NADH dehydrogenase (ubiquinone) 1 beta subcomplex subunit 8 [K03964]
  NDUFB9 (132413262): NADH dehydrogenase (ubiquinone) 1 beta subcomplex subunit 9 [K03965]
  NDUFB10 (132438722): NADH dehydrogenase (ubiquinone) 1 beta subcomplex subunit 10 [K03966]
  NDUFC1 (132426172): NADH dehydrogenase (ubiquinone) 1 subunit C1 [K03967]
  NDUFC2 (132429648): NADH dehydrogenase (ubiquinone) 1 subunit C2 [K03968]
  132437396: NADH dehydrogenase (ubiquinone) 1 subunit C2 [K03968]
  132424235: cytochrome c-like [K08738]
  NDUFB11 (132418551): NADH dehydrogenase (ubiquinone) 1 beta subcomplex subunit 11 [K11351]
  NDUFA12 (132433953): NADH dehydrogenase (ubiquinone) 1 alpha subcomplex subunit 12 [K11352]
  NDUFA13 (132422877): NADH dehydrogenase (ubiquinone) 1 alpha subcomplex subunit 13 [K11353]
  LHPP (132439543): (RefSeq) phospholysine phosphohistidine inorganic pyrophosphate phosphatase [K11725; EC 3.6.1.1, 3.1.3.-]

Modules complete in this genome:
  NADH dehydrogenase (ubiquinone) Fe-S protein/flavoprotein complex, mitochondria (M00143)
  NADH dehydrogenase (ubiquinone) 1 alpha subcomplex (M00146)
  Succinate dehydrogenase (ubiquinone) (M00148)
  V-type ATPase, eukaryotes (M00160)
